Sec pathway in Agathobacter rectalis ATCC 33656

Genome GCF_000020605.1 (Clostridia); 6 of 9 orthologous groups present.

- SecA, Preprotein translocase subunit SecA (COG0653): EUBREC_RS11305 (WP_041254167.1, 803 aa), EUBREC_RS12530 (WP_012743547.1, 856 aa)
- SecE, Preprotein translocase subunit SecE (COG0690): EUBREC_RS01675 (WP_012741284.1, 71 aa)
- SecY, Preprotein translocase subunit SecY (COG0201): EUBREC_RS01980 (WP_012741345.1, 439 aa), EUBREC_RS11325 (WP_049757238.1, 402 aa)
- Srp, Signal recognition particle GTPase Srp/Ffh (COG0541): EUBREC_RS06720 (WP_012742358.1, 458 aa)
- FtsY, Signal recognition particle GTPase FtsY (COG0552): EUBREC_RS06705 (WP_012742355.1, 313 aa)
- YidC, Membrane protein insertase Oxa1/YidC/SpoIIIJ (COG0706): EUBREC_RS16490 (WP_041254370.1, 438 aa)
Not found in this genome: SecB (COG1952), SecG (COG1314), Oxa1 (COG1422)
